# alpha-Linolenic acid metabolism - Psychrosphaera ytuae
KEGG pathway psym00592
Organism: Psychrosphaera ytuae (Prokaryotes > Bacteria > other Gammaproteobacteria > Psychrosphaera)
Derived from the reference map by orthology, which does not show that the pathway is active here.
Class: Metabolism > Lipid metabolism

Reactions
* 3-Oxo-OPC8-CoA => OPC6-CoA. OPC6-CoA + Acetyl-CoA <=> CoA + 3-Oxo-OPC8-CoA (R07891, EC 2.3.1.16). Catalysed by acetyl-CoA acyltransferase: fadA (J1N51_09315), fadI (J1N51_13420).
* 3-Oxo-OPC6-CoA => OPC4-CoA. OPC4-CoA + Acetyl-CoA <=> CoA + 3-Oxo-OPC6-CoA (R07895, EC 2.3.1.16). Catalysed by acetyl-CoA acyltransferase: fadA, fadI.
* 3-Oxo-OPC4-CoA => (+)-7-Isojasmonic acid CoA. (+)-7-Isojasmonic acid CoA + Acetyl-CoA <=> CoA + 3-Oxo-OPC4-CoA (R07899, EC 2.3.1.16). Catalysed by acetyl-CoA acyltransferase: fadA, fadI.
* Phosphatidylcholine => (9Z,12Z,15Z)-Octadecatrienoic acid. Phosphatidylcholine + H2O <=> 1-Acyl-sn-glycero-3-phosphocholine + (9Z,12Z,15Z)-Octadecatrienoic acid (R07859, EC 3.1.1.4). Catalysed by phospholipase A1/A2: J1N51_03575, J1N51_12590.
* Phosphatidylcholine => (9Z,12Z,15Z)-Octadecatrienoic acid. Phosphatidylcholine + H2O <=> 2-Acyl-sn-glycero-3-phosphocholine + (9Z,12Z,15Z)-Octadecatrienoic acid (R07860, EC 3.1.1.32). Catalysed by phospholipase A1/A2: J1N51_03575, J1N51_12590.
